Organism: Myxacorys almedinensis A. Proteins placed by automatic annotation (unreviewed entries).

Sub-pathway: thiamine phosphate from 4-amino-2-methyl-5-diphosphomethylpyrimidine and 4-methyl-5-(2-phosphoethyl)-thiazole
Step 1 of 1: thiamine phosphate synthase (EC 2.5.1.3). Genes: thiE (GS601_16500, A0A8J7Z3Y2)
  4-methyl-5-(2-phosphooxyethyl)-thiazole + 4-amino-2-methyl-5-(diphosphooxymethyl)pyrimidine + H(+) = thiamine phosphate + diphosphate [RHEA:22328]
  2-(2-carboxy-4-methylthiazol-5-yl)ethyl phosphate + 4-amino-2-methyl-5-(diphosphooxymethyl)pyrimidine + 2 H(+) = thiamine phosphate + CO2 + diphosphate [RHEA:47848]
  2-[(2R,5Z)-2-carboxy-4-methylthiazol-5(2H)-ylidene]ethyl phosphate + 4-amino-2-methyl-5-(diphosphooxymethyl)pyrimidine + 2 H(+) = thiamine phosphate + CO2 + diphosphate [RHEA:47844]

Sub-pathway: thiamine diphosphate from thiamine phosphate
Step 1 of 1: thiamine-phosphate kinase (EC 2.7.4.16). Genes: thiL (GS601_19170, A0A8J8CKB8)
  thiamine phosphate + ATP = thiamine diphosphate + ADP [RHEA:15913]

Not placed at a step:
Member: glycine oxidase (EC 1.4.3.19). Genes: thiO (GS601_08510, A0A8J8CJ80)
  glycine + O2 + H2O = glyoxylate + H2O2 + NH4(+) [RHEA:11532]
Member: phosphomethylpyrimidine synthase (EC 4.1.99.17). Genes: thiC (GS601_18755, A0A8J8CPB5)
  5-amino-1-(5-phospho-beta-D-ribosyl)imidazole + S-adenosyl-L-methionine = 4-amino-2-methyl-5-(phosphooxymethyl)pyrimidine + CO + 5'-deoxyadenosine + formate + L-methionine + 3 H(+) [RHEA:24840]
Member: thiazole synthase (EC 2.8.1.10). Genes: thiG (GS601_12260, A0A8J8CJY8)
  [ThiS sulfur-carrier protein]-C-terminal-Gly-aminoethanethioate + 2-iminoacetate + 1-deoxy-D-xylulose 5-phosphate = [ThiS sulfur-carrier protein]-C-terminal Gly-Gly + 2-[(2R,5Z)-2-carboxy-4-methylthiazol-5(2H)-ylidene]ethyl phosphate + 2 H2O + H(+) [RHEA:26297]

Pathway: thiamine diphosphate biosynthesis (cofactor biosynthesis) in Myxacorys almedinensis A.
